Organism: Schrenkiella parvula
Source: MapMan bin assignment (PLAZA 5.0)

Genes assigned to this bin (3):
- Sp2g30010
- Sp5g11500
- SpUn0083_0040

MapMan bin: Cell wall organisation > lignin > monolignol glycosylation and deglycosylation > coniferyl-alcohol glucosyltransferase
Identifier: 21.6.3.1
Parent bin: Cell wall organisation > lignin > monolignol glycosylation and deglycosylation
